EMBL GEMs Thiobacillus thioparus DSM 505, a genome-scale metabolic model of Thiobacillus thioparus DSM 505: subsystems with one or two reactions
The model file names no subsystems; reactions are grouped by the subsystem or pathway that their identifiers have in BiGG, VMH, KEGG or MetaCyc, so a group may be only a fragment of its pathway.

Urea cycle and metabolism of amino groups
1. 4-Aminobutyraldehyde:NAD+ oxidoreductase, EC 1.2.1.3
   4-Aminobutanal + H2O + NADP+ → 4-Aminobutanoate + 2 H+ + NADPH  (cytosol)

Lipids
1. Acetyl CoA C acyltransferase  decanoyl CoA, EC 2.3.1.16
   Acetyl-CoA + Decanoyl CoA ⇌ 3-Oxododecanoyl-CoA + CoA  (cytosol)
2. Acyl CoA dehydrogenase  decanoyl CoA, EC 1.1.1, 1.3.99.3
   NAD+ + Decanoyl CoA ⇌ Trans-Dec-2-enoyl-CoA + H+ + NADH  (cytosol)
   Genes: WP_018508097.1

Aminosugars metabolism
1. Phosphoacetylglucosamine mutase, EC 5.4.2.3
   N-Acetyl-D-glucosamine 6-phosphate ⇌ N-Acetyl-D-glucosamine 1-phosphate  (cytosol)

Purine synthesis
1. Adenosine kinase
   Adenosine + GTP → AMP + GDP + H+  (cytosol)
   Genes: WP_026240942.1
2. Adenosine kinase
   Adenosine + DGTP → AMP + DGDP + H+  (cytosol)
   Genes: WP_026240942.1

Coenzymes and prosthetic groups
1. 4 amino 5 hydroxymethyl 2 methylpyrimidine synthetase
   5-amino-1-(5-phospho-D-ribosyl)imidazole + H2O → 4-Amino-5-hydroxymethyl-2-methylpyrimidine + Glycolaldehyde + 0.5 O2 + Phosphate  (cytosol)

Purine metabolism (De novo)
1. Phosphoribosylaminoimidazole carboxylase  ATP dependent
   5-amino-1-(5-phospho-D-ribosyl)imidazole + ATP + CO2 + H2O → 5-amino-1-(5-phospho-D-ribosyl)imidazole-4-carboxylate + ADP + 2 H+ + Phosphate  (cytosol)
   Genes: WP_018507404.1 and WP_018507405.1

Stickland Reaction
1. D-alanine transaminase, EC 2.6.1.21
   2-Oxoglutarate + D-Alanine ⇌ D-Glutamate + Pyruvate  (cytosol)
   Genes: WP_018508960.1

Glycerolipid metabolism
1. Alcohol dehydrogenase  glycerol  NADP, EC 1.1.1.72
   D-Glyceraldehyde + H+ + NADPH → Glycerol + NADP+  (cytosol)
   Genes: WP_018506589.1

Cellulose Metabolism
1. Cellobiose phosphorylase, EC 2.4.1.20
   Phosphate + Cellobiose ⇌ D-Glucose 1-phosphate + D-Glucose  (cytosol)
   Genes: WP_018507955.1

Nucleotide Metabolism
1. CTP synthase  NH3, EC 6.3.4.2
   ATP + Ammonium + UTP → ADP + CTP + 2 H+ + Phosphate  (cytosol)
   Genes: WP_018508619.1
2. 5-Methylcytosine aminohydrolase, EC 3.5.4.1
   H+ + H2O + 5-Methylcytosine ⇌ Ammonium + Thymine  (cytosol)
   Genes: WP_040723976.1

Putative Transporters
1. Cyanate transport via proton symport
   Cyanate [extracellular space] + H+ [extracellular space] → Cyanate [cytosol] + H+ [cytosol]
   Genes: WP_018508206.1

cyanophycin metabolism
1. Cyanophycinase
   2 H2O + Cyanophycin (multi-Larginyl-poli [L--aspartic acid]) polimer (n+2) → L-Arginine + L-Aspartate + Cyanophycin (multi-Larginyl-poli [L--aspartic acid]) polimer (n)  (cytosol)
2. Cyanophycin sinthetase
   L-Arginine + L-Aspartate + 2 ATP + Cyanophycin (multi-Larginyl-poli [L--aspartic acid]) polimer (n) → 2 ADP + 2 H+ + 2 Phosphate + Cyanophycin (multi-Larginyl-poli [L--aspartic acid]) polimer (n+2)  (cytosol)
   Genes: WP_018506567.1

Membrane bioenergetics
1. Menaquinol oxidase  71 protons
   2 H+ [cytosol] + 0.5 O2 [cytosol] + Menaquinol 7 [cytosol] → H2O [cytosol] + 2 H+ [extracellular space] + Menaquinone 7 [cytosol]
2. NADH dehydrogenase  Menaquinone 7  no proton
   H+ + NADH + Menaquinone 7 → NAD+ + Menaquinol 7  (cytosol)
   Genes: WP_026240619.1

Purine metabolism
1. Deoxyadenosine kinase, EC 2.7.1.76
   ATP + Deoxyadenosine → ADP + DAMP + H+  (cytosol)
2. Deoxyguanosine kinase, EC 2.7.1.113, 2.7.1.145, 2.7.1.74
   ATP + Deoxyguanosine → ADP + DGMP + H+  (cytosol)
   Genes: WP_018506716.1

Riboflavin metabolism
1. GTP cyclohydrolase II
   GTP + 3 H2O → Formate + 2 H+ + Diphosphate + 2 5 Diamino 6 hydroxy 4 5 phosphoribosylamino pyrimidine  (cytosol)
   Genes: WP_018506863.1
2. Diaminohydroxyphosphoribosylaminopyrimidine deaminase
   H+ + H2O + 2 5 Diamino 6 hydroxy 4 5 phosphoribosylamino pyrimidine → 5-Amino-6-(5'-phosphoribosylamino)uracil + Ammonium  (cytosol)
   Genes: WP_040723399.1

Fructose and mannose metabolism
1. D Fructose 1 phosphate D glyceraldehyde 3 phosphate lyase, EC 4.1.2.13
   D-Fructose 1-phosphate ⇌ Dihydroxyacetone phosphate + D-Glyceraldehyde  (cytosol)

Methane metabolism
1. Formate dehydrogenase, EC 1.2.1.2
   Formate + NAD+ → CO2 + NADH  (cytosol)
   Genes: (WP_018507966.1 and WP_018507967.1 and WP_018507968.1) or (WP_018508141.1 and WP_018508142.1 and WP_018508143.1 and WP_018508145.1)

Galactose metabolism
1. Galactose 1 phosphate uridylyltransferase, EC 2.7.7.64
   Alpha-D-Galactose 1-phosphate + H+ + UTP ⇌ Diphosphate + UDPgalactose  (cytosol)
   Genes: WP_018508600.1

Glyoxylate Metabolism
1. Glyoxalate carboligase, EC 4.1.1.47
   2 Glyoxylate + H+ → 2-Hydroxy-3-oxopropanoate + CO2  (cytosol)

Glyoxylate and dicarboxylate metabolism
1. Glycolate oxidase, EC 1.1.3.15
   Glycolate + O2 → Glyoxylate + Hydrogen peroxide  (cytosol)
   Genes: WP_018509249.1 and WP_018509250.1 and WP_018509252.1

Calvin cycle/Pentose phosphate pathway
1. Glyoxalase I; Ni-dependent, EC 4.4.1.5
   (R)-S-Lactoylglutathione ⇌ Reduced glutathione + Methylglyoxal  (cytosol)
   Genes: WP_026240594.1
2. Phosphoribulokinase, EC 2.7.1.19
   ATP + D-Ribulose 5-phosphate → ADP + H+ + D-Ribulose 1,5-bisphosphate  (cytosol)

Glutathione metabolism
1. Glutathione peridoxase, EC 1.11.1.9
   2 Reduced glutathione + Hydrogen peroxide → Oxidized glutathione + 2 H2O  (cytosol)
   Genes: WP_018507139.1

Butanoate metabolism
1. HCO3 equilibration reaction, EC 4.2.1.1
   CO2 + H2O ⇌ H+ + Bicarbonate  (cytosol)
   Genes: WP_018507350.1 or WP_026240831.1 (can also be spontaneous)

Anaplerotic Pathway
1. Lactate dehydrogenase
   Menaquinol 8 + 2 Pyruvate + Dihydrolipoyl carrier protein LarG ⇌ 2 D-Lactate + Menaquinone 8 + Lipoyl carrier protein LarG  (cytosol)

Glycine, serine and threonine metabolism
1. Dihydrolipoamide dehydrogenase
   NAD+ + Dihydrolipoyl carrier protein LarG → H+ + NADH + Lipoyl carrier protein LarG  (cytosol)
2. SER AL, EC 4.3.1.19
   L-Serine → H+ + Pyruvate + Ammonia  (cytosol)
   Genes: WP_018507057.1

Carbohydrates and related molecules
1. Methyl cis aconitase
   2-Methylcitrate ⇌ Methylisocitrate  (cytosol)

Polyprenyl Metabolism
1. 2C-methyl-D-erythritol 2,4 cyclodiphosphate dehydratase
   2-C-methyl-D-erythritol 2,4-cyclodiphosphate + H+ → 1-hydroxy-2-methyl-2-(E)-butenyl 4-diphosphate + H2O  (cytosol)
   Genes: WP_026240857.1

Terpenoid backbone biosynthesis
1. 2C-methyl-D-erythritol 2,4 cyclodiphosphate dehydratase
   2-C-methyl-D-erythritol 2,4-cyclodiphosphate + NADPH → 1-hydroxy-2-methyl-2-(E)-butenyl 4-diphosphate + H2O + NADP+  (cytosol)
   Genes: WP_026240857.1

Photosynthesis
1. Mehler reaction, EC 1.6.3.2
   H+ + NADPH + 0.5 O2 → H2O + NADP+  (cytosol)
   Genes: WP_018507806.1

Nicotinate and nicotinamide metabolism
1. NAPRTase, EC 2.4.2.11
   H+ + Nicotinate + 5-Phospho-alpha-D-ribose 1-diphosphate → Nicotinate D-ribonucleotide + Diphosphate  (cytosol)
   Genes: WP_018507989.1

Other
1. Ammomnium proton dissociation
   H+ + Ammonia ⇌ Ammonium  (cytosol)
   Genes: none (spontaneous)

Biomass and maintenance functions
1. Nucleoside-triphosphatase (ATP), EC 3.6.4.9
   ATP + H2O → ADP + H+ + Phosphate  (cytosol)
   Genes: WP_018508309.1 or WP_018509418.1 or WP_040723066.1
2. ATP maintenance requirement, EC 3.6.1.15, 3.6.1.3, 3.6.1.5
   ATP + H2O → ADP + H+ + Phosphate  (cytosol)
   Genes: none (spontaneous)

Aromatic Acid Breakdown
1. Phenylacetic acid transport via outer membrane porin
   Phenylacetic acid [extracellular space] ⇌ Phenylacetic acid [periplasm]
   Genes: WP_018506889.1

Gluconeogenesis
1. Pyruvate dehydrogenase (lipoamide), EC 1.2.4.1
   H+ + Pyruvate + Lipoamide → CO2 + S-Acetyldihydrolipoamide  (cytosol)
   Genes: WP_018508668.1
2. Pyruvate dehydrogenase (dihydrolipoamide) reversible, EC 2.3.1.12
   CoA + S-Acetyldihydrolipoamide ⇌ Acetyl-CoA + Dihydrolipoamide  (cytosol)

Fatty Acid Metabolism
1. PLCD
   H2O + Phosphatidyl 1D myo inositol → 1,2-Diacyl-sn-glycerol (dihexadecanoyl, n-C16:0) + H+ + 1D-myo-Inositol 1-phosphate  (cytosol)

Respiration
1. Polyphosphate kinase
   ATP + Diphosphate → ADP + Inorganic triphosphate  (cytosol)
   Genes: WP_018508164.1 or WP_018508264.1
2. Polyphosphate kinase
   ATP + Phosphate → ADP + Diphosphate  (cytosol)
   Genes: WP_018508164.1

Redox Metabolism
1. Peroxidase (multiple substrates), EC 1.11.1.7
   Hydrogen peroxide + Methanol → Formaldehyde + 2 H2O  (cytosol)
   Genes: WP_026240592.1

Alternate Carbon source
1. Raffinose hydrolase, EC 3.2.1.26
   H2O + Raffinose → D-Fructose + Melibiose  (periplasm)

Carbon fixation
1. Ribulose-bisphosphate carboxylase, EC 4.1.1.39
   O2 + D-Ribulose 1,5-bisphosphate → 2-Phosphoglycolate + 3-Phospho-D-glycerate + 2 H+  (cytosol)
   Genes: WP_018507364.1 and WP_026240650.1

Glycogen and sucrose metabolism
1. Sucrose phosphate synthase, EC 2.4.1.14
   D-Fructose 6-phosphate + UDPglucose → H+ + Sucrose 6-phosphate + UDP  (cytosol)
   Genes: WP_081616784.1

Alanine, aspartate and glutamate metabolism
1. Serine-pyruvate aminotransferase, EC 2.6.1.51
   Pyruvate + L-Serine ⇌ L-Alanine + Hydroxypyruvate  (cytosol)
   Genes: WP_018507249.1

Oxidoreduction of electron transfer metabolites
1. Succinyl-coA reductase (NADPH), EC 1.2.1.76
   H+ + NADPH + Succinyl-CoA ⇌ CoA + NADP+ + Succinic semialdehyde  (cytosol)
   Genes: WP_018509221.1

Lipopolysaccharide biosynthesis
1. DTDP-4-dehydrorhamnose reductase, EC 1.1.1.133
   DTDP-L-rhamnose + NADP+ ⇌ DTDP-4-dehydro-6-deoxy-L-mannose + H+ + NADPH  (cytosol)

Cofactor and Prosthetic Group Metabolism
1. Hydrogen peroxide reductase (thioredoxin), EC 1.11.1.16
   Hydrogen peroxide + Reduced thioredoxin → 2 H2O + Oxidized thioredoxin  (cytosol)
   Genes: (WP_018076670.1 and WP_018508585.1) or (WP_018507109.1 and WP_018508585.1) or (WP_018507571.1 and WP_018508066.1)

Thiamine metabolism
1. Thiaminase, EC 3.5.99.2
   H2O + Thiamin → 4-Amino-5-hydroxymethyl-2-methylpyrimidine + 4-Methyl-5-(2-hydroxyethyl)-thiazole + H+  (cytosol)

Tryptophan metabolism
1. Tryptophan transaminase, EC 2.6.1.27
   2-Oxoglutarate + L-Tryptophan ⇌ L-Glutamate + Indolepyruvate  (cytosol)
   Genes: WP_018506608.1

Sulfur metabolism
1. Thiosulfate Reductase, EC 2.8.1.3
   2 Reduced glutathione + Thiosulfate ⇌ Oxidized glutathione + Hydrogen sulfide + Sulfite  (cytosol)

Aromatic Compounds Degradation, Toluene Pathway
1. Toluene monooxygenase  pWW0, EC 1.14.13, 1.14.13.
   H+ + NADH + O2 + Toluene → H2O + NAD+ + Benzyl alcohol  (cytosol)
   Genes: WP_018508102.1 and WP_026240773.1

Xylan Metabolism
1. Xylanase (endo-acting) (extracellular)
   H2O + Xylan (12 backbone units, 3 glcur side chain) → Xylan (4 backbone units, 1 glcur side chain) + Xylan (8 backbone units, 2 glcur side chain)  (extracellular space)
   Genes: WP_081616731.1
2. Xylanase (endo-acting) (extracellular)
   H2O + Xylan (8 backbone units, 2 glcur side chain) → 2 Xylan (4 backbone units, 1 glcur side chain)  (extracellular space)
   Genes: WP_081616731.1